Proteasomal Pup-dependent pathway in Euzebya pacifica

Class: Protein degradation. Proteins placed by automatic annotation (unreviewed entries).

Other members. Genes: pup (DVS28_a2572, A0A346XYF5), pafA (DVS28_a2576, A0A346XYF9)
